A KEGG organism pathway
Organism: Staphylococcus pasteuri (Prokaryotes > Bacteria > Bacilli > Staphylococcus)
Projected from a reference pathway through KEGG orthologs, so not all of it need apply to this organism.

[Reaction sequence 1]
1. Pyruvate + Thiamin diphosphate => 2-(alpha-Hydroxyethyl)thiamine diphosphate. Pyruvate + Thiamin diphosphate <=> 2-(alpha-Hydroxyethyl)thiamine diphosphate + CO2 (R00014, EC 1.2.4.1). Catalysed by pyruvate dehydrogenase E1 component subunit alpha: STP1_2151; pyruvate dehydrogenase E1 component subunit beta: STP1_2152.
2. 2-(alpha-Hydroxyethyl)thiamine diphosphate + Enzyme N6-(lipoyl)lysine <=> [Dihydrolipoyllysine-residue acetyltransferase] S-acetyldihydrolipoyllysine + Thiamin diphosphate (R03270, EC 1.2.4.1). Catalysed by pyruvate dehydrogenase E1 component subunit alpha: STP1_2151; pyruvate dehydrogenase E1 component subunit beta: STP1_2152.
3. [Dihydrolipoyllysine-residue acetyltransferase] S-acetyldihydrolipoyllysine <=> Acetyl-CoA + Enzyme N6-(dihydrolipoyl)lysine. Acetyl-CoA + Enzyme N6-(dihydrolipoyl)lysine <=> CoA + [Dihydrolipoyllysine-residue acetyltransferase] S-acetyldihydrolipoyllysine (R02569, EC 2.3.1.12). Catalysed by pyruvate dehydrogenase E2 component (dihydrolipoyllysine-residue acetyltransferase): STP1_0975, STP1_2153.
Alternative to steps 1-3: Pyruvate => Acetyl-CoA. Pyruvate + CoA + NAD+ <=> Acetyl-CoA + CO2 + NADH + H+ (R00209, EC 1.2.1.104). Catalysed by pyruvate dehydrogenase E1 component subunit alpha: STP1_2151; pyruvate dehydrogenase E1 component subunit beta: STP1_2152; dihydrolipoyl dehydrogenase: STP1_0094, STP1_0978, STP1_2154; pyruvate dehydrogenase E2 component (dihydrolipoyllysine-residue acetyltransferase): STP1_0975, STP1_2153. Alternatively: 2 Reduced ferredoxin + Acetyl-CoA + CO2 + 2 H+ <=> 2 Oxidized ferredoxin + Pyruvate + CoA (R01196, EC 1.2.7.11). Catalysed by 2-oxoglutarate/2-oxoacid ferredoxin oxidoreductase subunit alpha: STP1_2319; 2-oxoglutarate/2-oxoacid ferredoxin oxidoreductase subunit beta: STP1_2320.
4. Enzyme N6-(dihydrolipoyl)lysine <=> Enzyme N6-(lipoyl)lysine. Enzyme N6-(dihydrolipoyl)lysine + NAD+ <=> Enzyme N6-(lipoyl)lysine + NADH + H+ (R07618, EC 1.8.1.4). Catalysed by dihydrolipoyl dehydrogenase: STP1_0094, STP1_0978, STP1_2154.

[Reaction sequence 2]
1. Acetyl-CoA <=> Acetyl phosphate. Acetyl-CoA + Orthophosphate <=> CoA + Acetyl phosphate (R00230, EC 2.3.1.8). Catalysed by phosphate acetyltransferase: STP1_1674.
2. Acetyl phosphate <=> Acetate. ATP + Acetate <=> ADP + Acetyl phosphate (R00315, EC 2.7.2.1). Catalysed by acetate kinase: STP1_0270.

[Further reactions]
Pyruvate <=> Phosphoenolpyruvate. ATP + Pyruvate + Orthophosphate <=> AMP + Phosphoenolpyruvate + Diphosphate (R00206, EC 2.7.9.1). Catalysed by pyruvate, orthophosphate dikinase: STP1_1116.
Oxaloacetate <=> (S)-Malate. (S)-Malate + NAD+ <=> Oxaloacetate + NADH + H+ (R00342, EC 1.1.1.37). Catalysed by malate dehydrogenase: STP1_1779.
Phosphoenolpyruvate => Pyruvate. ATP + Pyruvate <=> ADP + Phosphoenolpyruvate (R00200, EC 2.7.1.40). Catalysed by pyruvate kinase: STP1_0257.
Pyruvate => Acetyl phosphate. Pyruvate + Orthophosphate + Oxygen <=> Acetyl phosphate + Hydrogen peroxide + CO2 (R00207, EC 1.2.3.3). Catalysed by pyruvate oxidase: STP1_1039.
Acetyl phosphate => Acetate. Acetyl phosphate + H2O <=> Acetate + Orthophosphate (R00317, EC 3.6.1.7). Catalysed by acylphosphatase: STP1_2432.
Acetyl-CoA + Formate <=> Pyruvate. Acetyl-CoA + Formate <=> CoA + Pyruvate (R00212, EC 2.3.1.54). Catalysed by formate C-acetyltransferase: STP1_1246.
Acetate <=> Acetyl adenylate. ATP + Acetate <=> Diphosphate + Acetyl adenylate (R00316, EC 6.2.1.1). Catalysed by acetyl-CoA synthetase: STP1_0296, STP1_1117.
Acetyl adenylate <=> Acetyl-CoA. Acetyl adenylate + CoA <=> AMP + Acetyl-CoA (R00236, EC 6.2.1.1). Catalysed by acetyl-CoA synthetase: STP1_0296, STP1_1117.
Acetyl-CoA => Acetoacetyl-CoA. 2 Acetyl-CoA <=> CoA + Acetoacetyl-CoA (R00238, EC 2.3.1.9). Catalysed by acetyl-CoA C-acetyltransferase: STP1_1451.
(S)-Malate <=> Pyruvate. (S)-Malate + NAD+ <=> Pyruvate + CO2 + NADH + H+ (R00214, EC 1.1.1.38). Catalysed by malate dehydrogenase (oxaloacetate-decarboxylating): STP1_0261.
Pyruvate => Oxaloacetate. ATP + Pyruvate + HCO3- <=> ADP + Orthophosphate + Oxaloacetate (R00344, EC 6.4.1.1). Catalysed by pyruvate carboxylase: STP1_2172.
Acetyl-CoA => Malonyl-CoA. ATP + Acetyl-CoA + HCO3- <=> ADP + Orthophosphate + Malonyl-CoA (R00742, EC 6.4.1.2). Catalysed by acetyl-CoA carboxylase, biotin carboxylase subunit: STP1_0102, STP1_0178; acetyl-CoA carboxylase carboxyl transferase subunit alpha: STP1_0259; acetyl-CoA carboxylase carboxyl transferase subunit beta: STP1_0260; acetyl-CoA carboxylase biotin carboxyl carrier protein: STP1_0103, STP1_0179.
Acetyl-CoA => alpha-Isopropylmalate. alpha-Isopropylmalate + CoA <=> Acetyl-CoA + 3-Methyl-2-oxobutanoic acid + H2O (R01213, EC 2.3.3.13). Catalysed by 2-isopropylmalate synthase: STP1_0500.
(R)-Lactate <=> Pyruvate. (R)-Lactate + NAD+ <=> Pyruvate + NADH + H+ (R00704, EC 1.1.1.28). Catalysed by D-lactate dehydrogenase: STP1_1017, STP1_1061.
Oxaloacetate <=> Phosphoenolpyruvate. ATP + Oxaloacetate <=> ADP + Phosphoenolpyruvate + CO2 (R00341, EC 4.1.1.49). Catalysed by phosphoenolpyruvate carboxykinase (ATP): STP1_0346.
Phosphoenolpyruvate => Pyruvate. Nucleoside triphosphate + Pyruvate <=> NDP + Phosphoenolpyruvate (R02320, EC 2.7.1.40). Catalysed by pyruvate kinase: STP1_0257.
(S)-Malate <=> Fumarate. (S)-Malate <=> Fumarate + H2O (R01082, EC 4.2.1.2). Catalysed by fumarate hydratase, class II: STP1_0372.
(S)-Malate <=> Oxaloacetate. (S)-Malate + FAD <=> Oxaloacetate + FADH2 (R01257, EC 1.1.5.4). Catalysed by malate dehydrogenase (quinone): STP1_1114.
(S)-Lactate <=> Pyruvate. (S)-Lactate + NAD+ <=> Pyruvate + NADH + H+ (R00703, EC 1.1.1.27). Catalysed by L-lactate dehydrogenase: STP1_1098.
(S)-Lactate <=> (R)-Lactate (R01450, EC 5.1.2.1). Catalysed by lactate racemase: STP1_1688.
Acetaldehyde <=> Acetate. Acetaldehyde + NAD+ + H2O <=> Acetate + NADH + H+ (R00710, EC 1.2.1.3). Catalysed by aldehyde dehydrogenase (NAD+): STP1_0556, STP1_1015.
(R)-S-Lactoylglutathione => (R)-Lactate. (R)-S-Lactoylglutathione + H2O <=> Glutathione + (R)-Lactate (R01736, EC 3.1.2.6). Catalysed by hydroxyacylglutathione hydrolase: STP1_0123.
Methylglyoxal => Pyruvate. Methylglyoxal + NAD+ + H2O <=> Pyruvate + NADH + H+ (R00203, EC 1.2.1.22). Catalysed by lactaldehyde dehydrogenase / glycolaldehyde dehydrogenase: STP1_1006.
(S)-Lactaldehyde => (S)-Lactate. (S)-Lactaldehyde + NAD+ + H2O <=> (S)-Lactate + NADH + H+ (R01446, EC 1.2.1.22). Catalysed by lactaldehyde dehydrogenase / glycolaldehyde dehydrogenase: STP1_1006.
Methylglyoxal => (R)-Lactate. (R)-Lactate <=> Methylglyoxal + H2O (R09796, EC 4.2.1.130). Catalysed by D-lactate dehydratase / protein deglycase: hchA (STP1_1532).

[Compounds on the reference map, across all species]
Pyruvate; Acetyl-CoA; Acetate; Oxaloacetate; Succinate; Formate; Thiamin diphosphate; Phosphoenolpyruvate; Malonyl-CoA; Acetaldehyde; Fumarate; (S)-Malate; (S)-Lactate; Acetyl phosphate; (R)-Lactate; Acetoacetyl-CoA; (S)-Lactaldehyde; Ethanol; Methylglyoxal; (R)-Lactaldehyde; (R)-2-Hydroxybutane-1,2,4-tricarboxylate; (R)-2-Ethylmalate; alpha-Isopropylmalate; Acetylenedicarboxylate; (R)-S-Lactoylglutathione; 2-Hydroxyethylenedicarboxylate; 2-(alpha-Hydroxyethyl)thiamine diphosphate; Acetyl adenylate; 2-Propylmalate; Enzyme N6-(lipoyl)lysine; Enzyme N6-(dihydrolipoyl)lysine; [Dihydrolipoyllysine-residue acetyltransferase] S-acetyldihydrolipoyllysine

This pathway is Pyruvate metabolism - Staphylococcus pasteuri.
KEGG pathway spas00620
Class: Metabolism > Carbohydrate metabolism

[Modules complete in this genome]
Phosphate acetyltransferase-acetate kinase pathway, acetyl-CoA => acetate (M00579)
Pyruvate oxidation, pyruvate => acetyl-CoA (M00307)

[Related pathways]
Glycolysis / Gluconeogenesis; Citrate cycle (TCA cycle); Fatty acid biosynthesis; Alanine, aspartate and glutamate metabolism; Glycine, serine and threonine metabolism; Valine, leucine and isoleucine biosynthesis; Lysine biosynthesis; Glyoxylate and dicarboxylate metabolism; Propanoate metabolism; Butanoate metabolism; Nicotinate and nicotinamide metabolism
